Lysine biosynthesis - Dickeya fangzhongdai DSM 101947
KEGG pathway dfn00300
Organism: Dickeya fangzhongdai DSM 101947 (Prokaryotes > Bacteria > Enterobacteria > Dickeya)
The steps and any description are KEGG's general ones. This genome's genes are matched to them by orthology.
Class: Metabolism > Amino acid metabolism

[Lysine biosynthesis, succinyl-DAP pathway, aspartate => lysine (module M00016, complete in this genome)]
1) L-Aspartate => 4-Phospho-L-aspartate. ATP + L-Aspartate <=> ADP + 4-Phospho-L-aspartate (R00480, EC 2.7.2.4). Catalysed by aspartate kinase: CVE23_19975; bifunctional aspartokinase / homoserine dehydrogenase 1: CVE23_19265; bifunctional aspartokinase / homoserine dehydrogenase 2: metL (CVE23_21235).
2) 4-Phospho-L-aspartate => L-Aspartate 4-semialdehyde. L-Aspartate 4-semialdehyde + Orthophosphate + NADP+ <=> 4-Phospho-L-aspartate + NADPH + H+ (R02291, EC 1.2.1.11). Catalysed by aspartate-semialdehyde dehydrogenase: asd (CVE23_20735).
3) L-Aspartate 4-semialdehyde => (2S,4S)-4-Hydroxy-2,3,4,5-tetrahydrodipicolinate. L-Aspartate 4-semialdehyde + Pyruvate <=> (2S,4S)-4-Hydroxy-2,3,4,5-tetrahydrodipicolinate + H2O (R10147, EC 4.3.3.7). Catalysed by 4-hydroxy-tetrahydrodipicolinate synthase: CVE23_06455, CVE23_08715, CVE23_18665, CVE23_20660, CVE23_21815.
4) (2S,4S)-4-Hydroxy-2,3,4,5-tetrahydrodipicolinate => 2,3,4,5-Tetrahydrodipicolinate. 2,3,4,5-Tetrahydrodipicolinate + NAD+ + H2O <=> (2S,4S)-4-Hydroxy-2,3,4,5-tetrahydrodipicolinate + NADH + H+ (R04198, EC 1.17.1.8). Catalysed by 4-hydroxy-tetrahydrodipicolinate reductase: CVE23_19160. Alternatively: 2,3,4,5-Tetrahydrodipicolinate + NADP+ + H2O <=> (2S,4S)-4-Hydroxy-2,3,4,5-tetrahydrodipicolinate + NADPH + H+ (R04199, EC 1.17.1.8). Catalysed by 4-hydroxy-tetrahydrodipicolinate reductase: CVE23_19160.
5) 2,3,4,5-Tetrahydrodipicolinate => N-Succinyl-2-L-amino-6-oxoheptanedioate. Succinyl-CoA + 2,3,4,5-Tetrahydrodipicolinate + H2O <=> CoA + N-Succinyl-2-L-amino-6-oxoheptanedioate (R04365, EC 2.3.1.117). Catalysed by 2,3,4,5-tetrahydropyridine-2,6-dicarboxylate N-succinyltransferase: dapD (CVE23_05360).
6) N-Succinyl-2-L-amino-6-oxoheptanedioate <=> N-Succinyl-LL-2,6-diaminoheptanedioate. N-Succinyl-LL-2,6-diaminoheptanedioate + 2-Oxoglutarate <=> N-Succinyl-2-L-amino-6-oxoheptanedioate + L-Glutamate (R04475, EC 2.6.1.17). Catalysed by acetylornithine/N-succinyldiaminopimelate aminotransferase: CVE23_20420.
7) N-Succinyl-LL-2,6-diaminoheptanedioate => LL-2,6-Diaminoheptanedioate. N-Succinyl-LL-2,6-diaminoheptanedioate + H2O <=> Succinate + LL-2,6-Diaminoheptanedioate (R02734, EC 3.5.1.18). Catalysed by succinyl-diaminopimelate desuccinylase: dapE (CVE23_06495).
8) LL-2,6-Diaminoheptanedioate <=> meso-2,6-Diaminoheptanedioate (R02735, EC 5.1.1.7). Catalysed by diaminopimelate epimerase: CVE23_20875.
9) meso-2,6-Diaminoheptanedioate => L-Lysine. meso-2,6-Diaminoheptanedioate <=> L-Lysine + CO2 (R00451, EC 4.1.1.20). Catalysed by diaminopimelate decarboxylase: lysA (CVE23_00590), CVE23_18170, CVE23_08410.

[Further reactions]
* meso-2,6-Diaminoheptanedioate => UDP-N-acetylmuramoyl-L-alanyl-gamma-D-glutamyl-meso-2,6-diaminopimelate. ATP + UDP-N-acetylmuramoyl-L-alanyl-D-glutamate + meso-2,6-Diaminoheptanedioate <=> ADP + Orthophosphate + UDP-N-acetylmuramoyl-L-alanyl-gamma-D-glutamyl-meso-2,6-diaminopimelate (R02788, EC 6.3.2.13). Catalysed by UDP-N-acetylmuramoyl-L-alanyl-D-glutamate--2,6-diaminopimelate ligase: CVE23_18880.
* UDP-N-acetylmuramoyl-L-alanyl-gamma-D-glutamyl-meso-2,6-diaminopimelate => UDP-N-acetylmuramoyl-L-alanyl-D-glutamyl-6-carboxy-L-lysyl-D-alanyl-D-alanine. ATP + UDP-N-acetylmuramoyl-L-alanyl-gamma-D-glutamyl-meso-2,6-diaminopimelate + D-Alanyl-D-alanine <=> ADP + Orthophosphate + UDP-N-acetylmuramoyl-L-alanyl-D-glutamyl-6-carboxy-L-lysyl-D-alanyl-D-alanine (R04617, EC 6.3.2.10). Catalysed by UDP-N-acetylmuramoyl-tripeptide--D-alanyl-D-alanine ligase: CVE23_18875.
* L-Homoserine <=> L-Aspartate 4-semialdehyde. L-Homoserine + NAD+ <=> L-Aspartate 4-semialdehyde + NADH + H+ (R01773, EC 1.1.1.3). Catalysed by bifunctional aspartokinase / homoserine dehydrogenase 1: CVE23_19265; bifunctional aspartokinase / homoserine dehydrogenase 2: metL.
* L-Homoserine <=> L-Aspartate 4-semialdehyde. L-Homoserine + NADP+ <=> L-Aspartate 4-semialdehyde + NADPH + H+ (R01775, EC 1.1.1.3). Catalysed by bifunctional aspartokinase / homoserine dehydrogenase 1: CVE23_19265; bifunctional aspartokinase / homoserine dehydrogenase 2: metL.

[Compounds on the reference map, across all species]
Acetyl-CoA; 2-Oxoglutarate; L-Lysine; L-Aspartate; L-Homoserine; 2-Oxoadipate; L-Aspartate 4-semialdehyde; N6-(L-1,3-Dicarboxypropyl)-L-lysine; LL-2,6-Diaminoheptanedioate; meso-2,6-Diaminoheptanedioate; L-2-Aminoadipate; (R)-2-Hydroxybutane-1,2,4-tricarboxylate; 4-Phospho-L-aspartate; L-2-Amino-6-oxoheptanedioate; 2,3,4,5-Tetrahydrodipicolinate; (Z)-But-1-ene-1,2,4-tricarboxylate; L-2-Aminoadipate 6-semialdehyde; N6-Acetyl-LL-2,6-diaminoheptanedioate; N-Succinyl-LL-2,6-diaminoheptanedioate; N-Succinyl-2-L-amino-6-oxoheptanedioate; UDP-N-acetylmuramoyl-L-alanyl-gamma-D-glutamyl-meso-2,6-diaminopimelate; UDP-N-acetylmuramoyl-L-alanyl-D-glutamyl-6-carboxy-L-lysyl-D-alanyl-D-alanine; alpha-Aminoadipoyl-S-acyl enzyme; N-Acetyl-L-2-amino-6-oxopimelate; L-2-Aminoadipate adenylate; Homoisocitrate; L-Pyrrolysine; LysW-gamma-L-alpha-aminoadipate; LysW-gamma-L-alpha-aminoadipyl 6-phosphate; LysW-gamma-L-alpha-aminoadipate 6-semialdehyde; LysW-gamma-L-lysine; (2S,4S)-4-Hydroxy-2,3,4,5-tetrahydrodipicolinate; (2R,3R)-3-Methylornithine; (2R,3R)-3-Methylornithinyl-N6-lysine; (2R,3R)-3-Methylglutamyl-5-semialdehyde-N6-lysine

[Modules complete in this genome]
* Lysine biosynthesis, succinyl-DAP pathway, aspartate => lysine (M00016)

[Related pathways]
* Glycolysis / Gluconeogenesis; Citrate cycle (TCA cycle); Alanine, aspartate and glutamate metabolism; Glycine, serine and threonine metabolism; Lysine degradation; Peptidoglycan biosynthesis; Pyruvate metabolism
